Organism: Terracoccus luteus. Proteins placed by automatic annotation (unreviewed entries).

Sub-pathway: CoA from (R)-pantothenate
Step 1 of 5: pantothenate kinase (EC 2.7.1.33). Genes: coaA (DFJ68_1821, A0A495XVT7)
  (R)-pantothenate + ATP = (R)-4'-phosphopantothenate + ADP + H(+) [RHEA:16373]
Step 3 of 5: phosphopantothenoylcysteine decarboxylase (EC 4.1.1.36); phosphopantothenate--cysteine ligase (CTP) (EC 6.3.2.5). Genes: coaBC (DFJ68_1650, A0A495XUK0)
  N-[(R)-4-phosphopantothenoyl]-L-cysteine + H(+) = (R)-4'-phosphopantetheine + CO2 [RHEA:16793]
  (R)-4'-phosphopantothenate + L-cysteine + CTP = N-[(R)-4-phosphopantothenoyl]-L-cysteine + CMP + diphosphate + H(+) [RHEA:19397]
Step 4 of 5: pantetheine-phosphate adenylyltransferase (EC 2.7.7.3). Genes: coaD (DFJ68_0881, A0A495Y0G7)
  (R)-4'-phosphopantetheine + ATP + H(+) = 3'-dephospho-CoA + diphosphate [RHEA:19801]
Step 5 of 5: dephospho-CoA kinase (EC 2.7.1.24). Genes: coaE (DFJ68_1593, A0A495XYB8)
  3'-dephospho-CoA + ATP = ADP + CoA + H(+) [RHEA:18245]

Pathway: coenzyme A biosynthesis (cofactor biosynthesis) in Terracoccus luteus.
